Organism: Sequoiadendron giganteum
Source: MapMan bin assignment (PLAZA 5.0)

Genes assigned to this bin (3):
- SEGI_13239
- SEGI_25573
- SEGI_24565

MapMan bin: Cell cycle organisation > cytokinesis > phragmoplast microtubule organization > microtubule-based motor protein (Kinesin-10)
Identifier: 13.4.3.4
Parent bin: Cell cycle organisation > cytokinesis > phragmoplast microtubule organization
